# Biosynthesis of various plant secondary metabolites - Thioalkalivibrio sp. K90mix
KEGG pathway tkm00999
Organism: Thioalkalivibrio sp. K90mix (Prokaryotes > Bacteria > other Gammaproteobacteria > Thioalkalivibrio)
Genes are placed on KEGG's reference pathway by orthology. The organism may not use every step.
Class: Metabolism > Biosynthesis of other secondary metabolites

Reactions:
  L-Methionine => S-Adenosyl-L-methionine. Orthophosphate + Diphosphate + S-Adenosyl-L-methionine <=> ATP + L-Methionine + H2O (R00177, EC 2.5.1.6). Catalysed by S-adenosylmethionine synthetase: TK90_2391.
  3-Dehydroshikimate => 3,5-Dehydroshikimate. 3-Dehydroshikimate + NADP+ <=> 3,5-Dehydroshikimate + NADPH + H+ (R12885, EC 1.1.1.25). Catalysed by shikimate dehydrogenase: TK90_2281.
